Glyoxylate cycle in Modestobacter versicolor

Class: Carbohydrate metabolism. Proteins placed by automatic annotation (unreviewed entries).

Sub-pathway: (S)-malate from isocitrate
Step 2 of 2: malate synthase (EC 2.3.3.9). Genes: aceB (DMO24_03565, A0A323VDI0)
  glyoxylate + acetyl-CoA + H2O = (S)-malate + CoA + H(+) [RHEA:18181]
